Organism: Lotus japonicus
Source: MapMan bin assignment (PLAZA 5.0)

Genes assigned to this bin (1):
- Lj2g0017733

MapMan bin: Secondary metabolism > phenolics > flavonoid biosynthesis > isoflavonoids > isoflavone reductase
Identifier: 9.2.2.9.5
Parent bin: Secondary metabolism > phenolics > flavonoid biosynthesis > isoflavonoids
